A KEGG organism pathway
Organism: Mesorhizobium mediterraneum (Prokaryotes > Bacteria > Alphaproteobacteria > Mesorhizobium)
The steps and any description are KEGG's general ones. This genome's genes are matched to them by orthology.

[Interactions and regulation (reference wiring, genes placed by orthology)]
* D-Ribose activates LRP31_02285 [rbsB] group (LRP31_02285 [rbsB], LRP31_02635 [rbsB], LRP31_04830 [rbsB], LRP31_05235 [rbsB], LRP31_07145 [rbsB], LRP31_08170 [rbsB], LRP31_08220 [rbsB], LRP31_08495 [rbsB], LRP31_14750 [rbsB], LRP31_15650 [rbsB], LRP31_16570 [rbsB], LRP31_16630 [rbsB], LRP31_23515 [rbsB], LRP31_28410 [rbsB], LRP31_29740 [rbsB], LRP31_30635 [rbsB], LRP31_31715 [rbsB]).
* Dipeptide activates LRP31_00505 [dppA]/LRP31_00615 [dppA].

[Genes]
* LRP31_02285: sugar-binding protein [K10439]
* LRP31_02635: substrate-binding domain-containing protein [K10439]
* LRP31_04830: substrate-binding domain-containing protein [K10439]
* LRP31_05235: ABC transporter substrate-binding protein [K10439]
* LRP31_07145: substrate-binding domain-containing protein [K10439]
* LRP31_08170: sugar ABC transporter substrate-binding protein [K10439]
* LRP31_08220: ABC transporter substrate-binding protein [K10439]
* LRP31_08495: ABC transporter substrate-binding protein [K10439]
* LRP31_14750: sugar ABC transporter substrate-binding protein [K10439]
* LRP31_15650: substrate-binding domain-containing protein [K10439]
* LRP31_16570: sugar-binding protein [K10439]
* LRP31_16630: ABC transporter substrate-binding protein [K10439]
* LRP31_23515: sugar ABC transporter substrate-binding protein [K10439]
* LRP31_28410: substrate-binding domain-containing protein [K10439]
* LRP31_29740: sugar ABC transporter substrate-binding protein [K10439]
* LRP31_30635: ABC transporter substrate-binding protein [K10439]
* LRP31_31715: substrate-binding domain-containing protein [K10439]
* LRP31_00505: ABC transporter substrate-binding protein [K12368]
* LRP31_00615: ABC transporter substrate-binding protein [K12368]
* LRP31_12360: response regulator [K03413]
* LRP31_27585: PAS domain-containing protein [K13924; EC 2.1.1.80, 3.1.1.61]
* LRP31_06000: peptidoglycan -binding protein [K02557]

The pathway described above: Bacterial chemotaxis - Mesorhizobium mediterraneum
KEGG pathway mmei02030
Class: Cellular Processes > Cell motility

Chemotaxis is the process by which cells sense chemical gradients in their environment and then move towards more favorable conditions. In chemotaxis, events at the receptors control autophosphorylation of the CheA histidine kinase, and the phosphohistidine is the substrate for the response regulator CheY, which catalyzes the transfer of the phosphoryl group to a conserved aspartate. The resulting CheY-P can interact with the switch mechanism in the motor. This interaction causes a change in behavior, such as in direction or speed of rotation of flagella.
